Chorismate biosynthesis in Alternaria alternata

Class: Metabolic intermediate biosynthesis. Proteins placed by automatic annotation (unreviewed entries).

Sub-pathway: chorismate from D-erythrose 4-phosphate and phosphoenolpyruvate
Step 1 of 7: 3-deoxy-7-phosphoheptulonate synthase (EC 2.5.1.54). Genes: CC77DRAFT_1003890 (A0A177E1L9)
  D-erythrose 4-phosphate + phosphoenolpyruvate + H2O = 7-phospho-2-dehydro-3-deoxy-D-arabino-heptonate + phosphate [RHEA:14717]
Step 6 of 7: 3-phosphoshikimate 1-carboxyvinyltransferase (EC 2.5.1.19); 3-dehydroquinate synthase (EC 4.2.3.4); 3-dehydroquinate dehydratase (EC 4.2.1.10); shikimate dehydrogenase (NADP(+)) (EC 1.1.1.25); shikimate kinase (EC 2.7.1.71). Genes: CC77DRAFT_1090647 (A0A177E257)
  3-phosphoshikimate + phosphoenolpyruvate = 5-O-(1-carboxyvinyl)-3-phosphoshikimate + phosphate [RHEA:21256]
  7-phospho-2-dehydro-3-deoxy-D-arabino-heptonate = 3-dehydroquinate + phosphate [RHEA:21968]
  3-dehydroquinate = 3-dehydroshikimate + H2O [RHEA:21096]
  shikimate + NADP(+) = 3-dehydroshikimate + NADPH + H(+) [RHEA:17737]
  shikimate + ATP = 3-phosphoshikimate + ADP + H(+) [RHEA:13121]
Step 7 of 7: chorismate synthase (EC 4.2.3.5). Genes: CC77DRAFT_1022568 (A0A177DFW3)
  5-O-(1-carboxyvinyl)-3-phosphoshikimate = chorismate + phosphate [RHEA:21020]
